Organism: Streptomyces carminius. Proteins placed by automatic annotation (unreviewed entries).

Sub-pathway: (S)-tetrahydrodipicolinate from L-aspartate
Step 1 of 4: aspartate kinase (EC 2.7.2.4). Genes: CUT44_19320 (A0A2M8LWA2), CUT44_18180 (A0A2M8LWV5)
  L-aspartate + ATP = 4-phospho-L-aspartate + ADP [RHEA:23776]
Step 2 of 4: aspartate-semialdehyde dehydrogenase (EC 1.2.1.11). Genes: asd (CUT44_24575, A0A2M8LSC8)
  L-aspartate 4-semialdehyde + phosphate + NADP(+) = 4-phospho-L-aspartate + NADPH + H(+) [RHEA:24284]
Step 3 of 4: 4-hydroxy-tetrahydrodipicolinate synthase (EC 4.3.3.7). Genes: dapA (CUT44_06790, A0A2M8M2I0), dapA (CUT44_05400, A0A2M8M4T1)
  L-aspartate 4-semialdehyde + pyruvate = (2S,4S)-4-hydroxy-2,3,4,5-tetrahydrodipicolinate + H2O + H(+) [RHEA:34171]
Step 4 of 4: 4-hydroxy-tetrahydrodipicolinate reductase (EC 1.17.1.8). Genes: dapB (CUT44_05415, A0A2M8M4S3)
  (S)-2,3,4,5-tetrahydrodipicolinate + NADP(+) + H2O = (2S,4S)-4-hydroxy-2,3,4,5-tetrahydrodipicolinate + NADPH + H(+) [RHEA:35331]
  (S)-2,3,4,5-tetrahydrodipicolinate + NAD(+) + H2O = (2S,4S)-4-hydroxy-2,3,4,5-tetrahydrodipicolinate + NADH + H(+) [RHEA:35323]

Sub-pathway: LL-2,6-diaminopimelate from (S)-tetrahydrodipicolinate (succinylase route)
Step 1 of 3: 2,3,4,5-tetrahydropyridine-2,6-dicarboxylate N-succinyltransferase (EC 2.3.1.117). Genes: dapD (CUT44_06805, A0A2M8M2I6)
  (S)-2,3,4,5-tetrahydrodipicolinate + succinyl-CoA + H2O = (S)-2-succinylamino-6-oxoheptanedioate + CoA [RHEA:17325]

Sub-pathway: DL-2,6-diaminopimelate from LL-2,6-diaminopimelate
Step 1 of 1: diaminopimelate epimerase (EC 5.1.1.7). Genes: dapF (CUT44_00380, A0A2M8MCV2)
  (2S,6S)-2,6-diaminopimelate = meso-2,6-diaminopimelate [RHEA:15393]

Sub-pathway: L-lysine from DL-2,6-diaminopimelate
Step 1 of 1: diaminopimelate decarboxylase (EC 4.1.1.20). Genes: lysA (CUT44_19930, A0A2M8LVS5)
  meso-2,6-diaminopimelate + H(+) = L-lysine + CO2 [RHEA:15101]

Pathway: L-lysine biosynthesis via DAP pathway (amino-acid biosynthesis) in Streptomyces carminius.
